Organism: Sphingobium fontiphilum. Proteins placed by automatic annotation (unreviewed entries).

Sub-pathway: S-adenosyl-L-methionine from L-methionine
Step 1 of 1: methionine adenosyltransferase (EC 2.5.1.6). Genes: metK (GGR44_001147, A0A7W6GN71)
  L-methionine + ATP + H2O = S-adenosyl-L-methionine + phosphate + diphosphate [RHEA:21080]

Pathway: S-adenosyl-L-methionine biosynthesis (amino-acid biosynthesis) in Sphingobium fontiphilum.
